Nucleotide metabolism

Organism: Vigna angularis
Source: Plant Reactome R-VAN-5655149; GO: nucleotide metabolic process (GO:0009117)

Inferred computationally, by protein orthology, from the curated rice pathway; names of forms and residue numbers follow that pathway's proteins.

Parent pathway: Metabolism and regulation
Child pathways:
- PRPP biosynthesis I
- Ureide biosynthesis

Members (sub-pathways included) (8): LOC108320020, LOC108333356, LOC108334169, LOC108346223, LOC108347425, LR48_Vigan02g060100, LR48_Vigan04g143400, LR48_Vigan09g202000